Protein export - Chlamydia buteonis
KEGG pathway cbue03060
Organism: Chlamydia buteonis (Prokaryotes > Bacteria > Chlamydiota > Chlamydia)
Projected from a reference pathway through KEGG orthologs, so not all of it need apply to this organism.
Class: Genetic Information Processing > Folding, sorting and degradation

Genes
secY (HBN95_04955): preprotein translocase subunit SecY [K03076]
secE (HBN95_02080): preprotein translocase subunit SecE [K03073]
secG (HBN95_03930): preprotein translocase subunit SecG [K03075]
secD (HBN95_04595): protein translocase subunit SecD [K12257]
yajC (HBN95_01150): preprotein translocase subunit YajC [K03210]
yidC (HBN95_03145): membrane protein insertase YidC [K03217]
secA (HBN95_00920): preprotein translocase subunit SecA [K03070; EC 7.4.2.8]
ffh (HBN95_02285): signal recognition particle protein [K03106; EC 3.6.5.4]
ffs (HBN95_03540): signal recognition particle sRNA small type [K01983]
ftsY (HBN95_01620): signal recognition particle-docking protein FtsY [K03110]
lepB (HBN95_02260): signal peptidase I [K03100; EC 3.4.21.89]
HBN95_04420: lipoprotein signal peptidase [K03101; EC 3.4.23.36]
